Organism: Aquilegia oxysepala
Source: MapMan bin assignment (PLAZA 5.0)

Genes assigned to this bin (2):
- Aqoxy3G00118
- Aqoxy3G03757

MapMan bin: RNA processing > ribonuclease activities > RNA-dependent RNase P complex > component RPP21
Identifier: 16.6.3.7
Parent bin: RNA processing > ribonuclease activities > RNA-dependent RNase P complex
